# Ipo5
Organism: Rattus norvegicus (translated from human by orthology)
Identifier: D4A781

Regulation collected from pathway and interaction resources:
A0A0G2JSI8 regulates transcription of Ipo5 [HTRIdb; PMID 20610535]
Binding partners, no direction known: Gabarap [SPIKE; PMID 20562859]; Gabarapl2 [HINT, IntAct, SPIKE; PMID 20562859, 33961781]; LOC100361259 [HINT, HPRD; PMID 33961781, 35271311, 9114010]; Ran [HINT, HPRD; PMID 27114554, 35271311, 9114010]; Rpl13 [HINT, HPRD; PMID 33961781, 35271311, 9114010]